# Achn184391 targets

Organism: Actinidia chinensis
Source: PlantRegMap
Method: promoter scan with the factor's binding motif, no further support

Genes with the motif in their promoter (650):
Achn000171 Achn001881 Achn002581 Achn003341 Achn004631 Achn005371 Achn006651 Achn007641 Achn007951 Achn010041 Achn010311 Achn010361 Achn011591 Achn011901 Achn012121 Achn012141 Achn014561 Achn015151 Achn015951 Achn017611 Achn017791 Achn018601 Achn018891 Achn019611 Achn019791
Achn019801 Achn020111 Achn021671 Achn022661 Achn023191 Achn024751 Achn028781 Achn029071 Achn029141 Achn030241 Achn031311 Achn032151 Achn032241 Achn032721 Achn033011 Achn034801 Achn034851 Achn035191 Achn035881 Achn036481 Achn036691 Achn037111 Achn037361 Achn037741 Achn037911
Achn038641 Achn039681 Achn040051 Achn040761 Achn041081 Achn041301 Achn041441 Achn042331 Achn042511 Achn042601 Achn043221 Achn043271 Achn044071 Achn044451 Achn044511 Achn045301 Achn046911 Achn047301 Achn047311 Achn047361 Achn047811 Achn048091 Achn050501 Achn051331 Achn051421
Achn051761 Achn051951 Achn052711 Achn052981 Achn053011 Achn053681 Achn053741 Achn053841 Achn054081 Achn054191 Achn054631 Achn055361 Achn055491 Achn056271 Achn056571 Achn060471 Achn061261 Achn061601 Achn061841 Achn062701 Achn062811 Achn065191 Achn065611 Achn066341 Achn067361
Achn067391 Achn067671 Achn067821 Achn067911 Achn067941 Achn068451 Achn069261 Achn070001 Achn070371 Achn070521 Achn070921 Achn071371 Achn071711 Achn072131 Achn072891 Achn072931 Achn073371 Achn074441 Achn074551 Achn074641 Achn075361 Achn075501 Achn076841 Achn077561 Achn078771
Achn078811 Achn078951 Achn079811 Achn080201 Achn082961 Achn083071 Achn083351 Achn083651 Achn083781 Achn083971 Achn084171 Achn084741 Achn085051 Achn086441 Achn086651 Achn086701 Achn086841 Achn087491 Achn087661 Achn087801 Achn087931 Achn089321 Achn089481 Achn090951 Achn092931
Achn093361 Achn093381 Achn093721 Achn094091 Achn094101 Achn094981 Achn095571 Achn096351 Achn096881 Achn096941 Achn098081 Achn098691 Achn099721 Achn100401 Achn100521 Achn101101 Achn101271 Achn101951 Achn102521 Achn103311 Achn103611 Achn103951 Achn104221 Achn104431 Achn104831
Achn105021 Achn105921 Achn106461 Achn106911 Achn107431 Achn108771 Achn109861 Achn109911 Achn110341 Achn110401 Achn110431 Achn110471 Achn110911 Achn114141 Achn114341 Achn114851 Achn115901 Achn116231 Achn116321 Achn116331 Achn119461 Achn120421 Achn120581 Achn120781 Achn121261
Achn121491 Achn121501 Achn122081 Achn123401 Achn124081 Achn125011 Achn125171 Achn125661 Achn125971 Achn126051 Achn127781 Achn128301 Achn128711 Achn129121 Achn129901 Achn130831 Achn130961 Achn131801 Achn131901 Achn131941 Achn132121 Achn132811 Achn133011 Achn133461 Achn133761
Achn133871 Achn134011 Achn134121 Achn135791 Achn135851 Achn136621 Achn137991 Achn138671 Achn138921 Achn139211 Achn139411 Achn139621 Achn142031 Achn143901 Achn144601 Achn144901 Achn145091 Achn145701 Achn146081 Achn147541 Achn147981 Achn148781 Achn148881 Achn149211 Achn149321
Achn149991 Achn150081 Achn150321 Achn150911 Achn151041 Achn151371 Achn153471 Achn153531 Achn153971 Achn154681 Achn154881 Achn155131 Achn155871 Achn156931 Achn156971 Achn157561 Achn157941 Achn158141 Achn158921 Achn159341 Achn159881 Achn160821 Achn162011 Achn162361 Achn163141
Achn163471 Achn163611 Achn163921 Achn164041 Achn164101 Achn164161 Achn164531 Achn165081 Achn165541 Achn165591 Achn165811 Achn165841 Achn165851 Achn166051 Achn166281 Achn166291 Achn166891 Achn167111 Achn167491 Achn167671 Achn169081 Achn169651 Achn171361 Achn171481 Achn171541
Achn171771 Achn172351 Achn175781 Achn175791 Achn176991 Achn177791 Achn178431 Achn178711 Achn178731 Achn179291 Achn179421 Achn180221 Achn180561 Achn181761 Achn182011 Achn182031 Achn183121 Achn183301 Achn183821 Achn184911 Achn185051 Achn186631 Achn186651 Achn187671 Achn188031
Achn188121 Achn188161 Achn188501 Achn189531 Achn189841 Achn189941 Achn190081 Achn190311 Achn190791 Achn191781 Achn192081 Achn192701 Achn193181 Achn193841 Achn194641 Achn195581 Achn195641 Achn195801 Achn196711 Achn197461 Achn197671 Achn199211 Achn200931 Achn201021 Achn201081
Achn201831 Achn202041 Achn202971 Achn204031 Achn204521 Achn205681 Achn205801 Achn206191 Achn206441 Achn209311 Achn210271 Achn210441 Achn210781 Achn211351 Achn212231 Achn212241 Achn213181 Achn213711 Achn214191 Achn216181 Achn216211 Achn216761 Achn216941 Achn217041 Achn217661
Achn218401 Achn218501 Achn219471 Achn221071 Achn221991 Achn222991 Achn225001 Achn225241 Achn225781 Achn226961 Achn228811 Achn229101 Achn229361 Achn229761 Achn230501 Achn231021 Achn231231 Achn231621 Achn232371 Achn232971 Achn234041 Achn234271 Achn235951 Achn236091 Achn236471
Achn237111 Achn237121 Achn237161 Achn237171 Achn237521 Achn238661 Achn239061 Achn239301 Achn240841 Achn241171 Achn241311 Achn242491 Achn243201 Achn243801 Achn245301 Achn246321 Achn246671 Achn246681 Achn248091 Achn249871 Achn250051 Achn250621 Achn252981 Achn254121 Achn254361
Achn254761 Achn255351 Achn255761 Achn255891 Achn256041 Achn256131 Achn256521 Achn256651 Achn257001 Achn257401 Achn257961 Achn258861 Achn259241 Achn260101 Achn260651 Achn260801 Achn261241 Achn261611 Achn261631 Achn261701 Achn263161 Achn263931 Achn264011 Achn264801 Achn264911
Achn266241 Achn266301 Achn266511 Achn267141 Achn268121 Achn268251 Achn268501 Achn268911 Achn269061 Achn270401 Achn270811 Achn270821 Achn271601 Achn272021 Achn272801 Achn273181 Achn273431 Achn273661 Achn274081 Achn274991 Achn275221 Achn277721 Achn278001 Achn278121 Achn278301
Achn280501 Achn280731 Achn281241 Achn282221 Achn282391 Achn283591 Achn284361 Achn284801 Achn285551 Achn286351 Achn287131 Achn289571 Achn290921 Achn291011 Achn291901 Achn292221 Achn292961 Achn293081 Achn293281 Achn293371 Achn293701 Achn294371 Achn294851 Achn295811 Achn297851
Achn297931 Achn298321 Achn301561 Achn301921 Achn303371 Achn303521 Achn305181 Achn305491 Achn306421 Achn308291 Achn308751 Achn308791 Achn309651 Achn310541 Achn310781 Achn311321 Achn311791 Achn311881 Achn312501 Achn312561 Achn312931 Achn312981 Achn314231 Achn314661 Achn314801
Achn315651 Achn317341 Achn317721 Achn320161 Achn320291 Achn320361 Achn322131 Achn322301 Achn325231 Achn325301 Achn325451 Achn326441 Achn327171 Achn327651 Achn328451 Achn328681 Achn329081 Achn329131 Achn329621 Achn330001 Achn330741 Achn331111 Achn332851 Achn333011 Achn333501
Achn333541 Achn334611 Achn337061 Achn337151 Achn337731 Achn338101 Achn338771 Achn339271 Achn339591 Achn339731 Achn340001 Achn340141 Achn341611 Achn342281 Achn342421 Achn342731 Achn342761 Achn342951 Achn343191 Achn344611 Achn344651 Achn345111 Achn346951 Achn347111 Achn347581
Achn347981 Achn348631 Achn348731 Achn349521 Achn349961 Achn351461 Achn351571 Achn351671 Achn352001 Achn352571 Achn353151 Achn353191 Achn353371 Achn354361 Achn354511 Achn356041 Achn356361 Achn356591 Achn356671 Achn357501 Achn357671 Achn358101 Achn358981 Achn359231 Achn359481
Achn359631 Achn361431 Achn362091 Achn364121 Achn364271 Achn365441 Achn365461 Achn365801 Achn366321 Achn366691 Achn367261 Achn367291 Achn369231 Achn369381 Achn369531 Achn370101 Achn370471 Achn370811 Achn371201 Achn371471 Achn371861 Achn371961 Achn372271 Achn372601 Achn372921
Achn372951 Achn372961 Achn373821 Achn375711 Achn377831 Achn377931 Achn378901 Achn379471 Achn379691 Achn379701 Achn380081 Achn380481 Achn381741 Achn382301 Achn383791 Achn385311 Achn385911 Achn386831 Achn387131 Achn388721 Achn388751 Achn389201 Achn389321 Achn389591 Achn390941
